1-deoxy-D-xylulose 5-phosphate biosynthesis in Acidiphilium multivorum AIU301

Class: Metabolic intermediate biosynthesis. Proteins placed by automatic annotation (unreviewed entries).

Sub-pathway: 1-deoxy-D-xylulose 5-phosphate from D-glyceraldehyde 3-phosphate and pyruvate
Step 1 of 1: 1-deoxy-D-xylulose-5-phosphate synthase (EC 2.2.1.7). Genes: dxs (ACMV_20740, F0J061)
  D-glyceraldehyde 3-phosphate + pyruvate + H(+) = 1-deoxy-D-xylulose 5-phosphate + CO2 [RHEA:12605]
